Pentose and glucuronate interconversions - Campylobacter blaseri
KEGG pathway cbla00040
Organism: Campylobacter blaseri (Prokaryotes > Bacteria > Campylobacterota > Campylobacter)
The steps and any description are KEGG's general ones. This genome's genes are matched to them by orthology.
Class: Metabolism > Carbohydrate metabolism

Reactions
- UDP-glucose <=> UDP-glucuronate. UDP-glucose + H2O + 2 NAD+ <=> UDP-glucuronate + 2 NADH + 2 H+ (R00286, EC 1.1.1.22). Catalysed by UDPglucose 6-dehydrogenase: CBLAS_0723.
- D-Glucose 1-phosphate => UDP-glucose. UTP + D-Glucose 1-phosphate <=> Diphosphate + UDP-glucose (R00289, EC 2.7.7.9). Catalysed by UTP--glucose-1-phosphate uridylyltransferase: galU (CBLAS_1315).
- D-Ribulose 5-phosphate <=> D-Xylulose 5-phosphate (R01529, EC 5.1.3.1). Catalysed by ribulose-phosphate 3-epimerase: rpe (CBLAS_0622).
- D-Ribulose 1-phosphate <=> Glycerone phosphate + Glycolaldehyde (R12696, EC 4.1.2.17). Catalysed by L-fuculose-phosphate aldolase: CBLAS_1126.
